Pyrimidine biosynthesis in Naasia aerilata NBRC 108725

Genome GCF_030296595.1 (Actinomycetota); 7 of 10 orthologous groups present.

- AllB, Dihydroorotase (COG0044; EC 3.5.2.3): QUE51_RS10760 (WP_286276409.1, 479 aa)
  (S)-dihydroorotate + H2O = N-carbamoyl-L-aspartate + H(+)
- PyrE, Orotate phosphoribosyltransferase (COG0461; EC 2.4.2.10): QUE51_RS05815 (WP_286278656.1, 184 aa)
  orotidine 5'-phosphate + diphosphate = orotate + 5-phospho-alpha-D-ribose 1-diphosphate
- PyrF, Orotidine-5'-phosphate decarboxylase (COG0284; EC 4.1.1.23): QUE51_RS13880 (WP_286276961.1, 292 aa)
  orotidine 5'-phosphate + H(+) = UMP + CO2
- Adk, Adenylate kinase (COG0563; EC 2.7.4.3): QUE51_RS04475 (WP_286278418.1, 196 aa)
  AMP + ATP = 2 ADP
- PyrH, Uridylate kinase (COG0528; EC 2.7.4.22): QUE51_RS11020 (WP_286276450.1, 238 aa)
  UMP + ATP = UDP + ADP
- Ndk, Nucleoside diphosphate kinase (COG0105; EC 2.7.4.6): QUE51_RS11930 (WP_286276605.1, 138 aa)
  (1) a ribonucleoside 5'-diphosphate + ATP = a ribonucleoside 5'-triphosphate + ADP. (2) a 2'-deoxyribonucleoside 5'-diphosphate + ATP = a 2'-deoxyribonucleoside 5'-triphosphate + ADP
- PyrG, CTP synthase (UTP-ammonia lyase) (COG0504; EC 6.3.4.2): QUE51_RS16425 (WP_286277416.1, 576 aa)
  UTP + L-glutamine + ATP + H2O = CTP + L-glutamate + ADP + phosphate + 2 H(+)
Not found in this genome: PyrB (COG0540), PyrC (COG0418), PyrD (COG0167)
